Menaquinone biosynthesis in Mycolicibacterium diernhoferi

Class: Quinol/quinone metabolism. Proteins placed by automatic annotation (unreviewed entries).

Sub-pathway: menaquinol from 1,4-dihydroxy-2-naphthoate
Step 1 of 2: 1,4-dihydroxy-2-naphthoate polyprenyltransferase (EC 2.5.1.74). Genes: menA (CRI78_07930, A0A1Q4HCE1)
  an all-trans-polyprenyl diphosphate + 1,4-dihydroxy-2-naphthoate + H(+) = a 2-demethylmenaquinol + CO2 + diphosphate [RHEA:26478]
Step 2 of 2: demethylmenaquinone methyltransferase (EC 2.1.1.163). Genes: menG (CRI78_07650, A0A1Q4HCF9)
  a 2-demethylmenaquinol + S-adenosyl-L-methionine = a menaquinol + S-adenosyl-L-homocysteine + H(+) [RHEA:42640]

Not placed at a step:
Member: o-succinylbenzoate synthase (EC 4.2.1.113). Genes: menC (CRI78_07710, A0A1Q4HD12)
  (1R,6R)-6-hydroxy-2-succinyl-cyclohexa-2,4-diene-1-carboxylate = 2-succinylbenzoate + H2O [RHEA:10196]
Member: 2-succinyl-5-enolpyruvyl-6-hydroxy-3-cyclohexene-1-carboxylic-acid synthase (EC 2.2.1.9). Genes: menD (CRI78_07680, A0A1Q4HCP2)
  isochorismate + 2-oxoglutarate + H(+) = 5-enolpyruvoyl-6-hydroxy-2-succinyl-cyclohex-3-ene-1-carboxylate + CO2 [RHEA:25593]
Member: 1,4-dihydroxy-2-naphthoyl-CoA synthase (EC 4.1.3.36). Genes: menB (CRI78_07780, A0A1Q4HCC1)
  2-succinylbenzoyl-CoA + H(+) = 1,4-dihydroxy-2-naphthoyl-CoA + H2O [RHEA:26562]
